A KEGG organism pathway
Organism: Aeribacillus pallidus (Prokaryotes > Bacteria > Bacilli > Aeribacillus)
Projected from a reference pathway through KEGG orthologs, so not all of it need apply to this organism.
Only part of this genome's gene assignments is listed here.

Reaction sequence 1:
(1) GTP => 2,5-Diamino-6-(5-phospho-D-ribosylamino)pyrimidin-4(3H)-one. GTP + 4 H2O <=> Formate + 2,5-Diamino-6-(5-phospho-D-ribosylamino)pyrimidin-4(3H)-one + 2 Orthophosphate (R00425, EC 3.5.4.25). Catalysed by 3,4-dihydroxy 2-butanone 4-phosphate synthase / GTP cyclohydrolase II: AP3564_17460.
(2) 2,5-Diamino-6-(5-phospho-D-ribosylamino)pyrimidin-4(3H)-one => 5-Amino-6-(5'-phosphoribosylamino)uracil. 2,5-Diamino-6-(5-phospho-D-ribosylamino)pyrimidin-4(3H)-one + H2O <=> 5-Amino-6-(5'-phosphoribosylamino)uracil + Ammonia (R03459, EC 3.5.4.26). Catalysed by diaminohydroxyphosphoribosylaminopyrimidine deaminase / 5-amino-6-(5-phosphoribosylamino)uracil reductase: AP3564_17470.
(3) 5-Amino-6-(5'-phosphoribosylamino)uracil => 5-Amino-6-(5'-phospho-D-ribitylamino)uracil. 5-Amino-6-(5'-phospho-D-ribitylamino)uracil + NADP+ <=> 5-Amino-6-(5'-phosphoribosylamino)uracil + NADPH + H+ (R03458, EC 1.1.1.193). Catalysed by diaminohydroxyphosphoribosylaminopyrimidine deaminase / 5-amino-6-(5-phosphoribosylamino)uracil reductase: AP3564_17470.
(4) 5-Amino-6-(5'-phospho-D-ribitylamino)uracil => 5-Amino-6-(1-D-ribitylamino)uracil. 5-Amino-6-(5'-phospho-D-ribitylamino)uracil + H2O <=> 5-Amino-6-(1-D-ribitylamino)uracil + Orthophosphate (R07280, EC 3.1.3.104). Catalysed by 5-amino-6-(5-phospho-D-ribitylamino)uracil phosphatase: AP3564_10015.
(5) New starting compound: D-Ribulose 5-phosphate => L-3,4-Dihydroxybutan-2-one 4-phosphate. D-Ribulose 5-phosphate <=> L-3,4-Dihydroxybutan-2-one 4-phosphate + Formate (R07281, EC 4.1.99.12). Catalysed by 3,4-dihydroxy 2-butanone 4-phosphate synthase / GTP cyclohydrolase II: AP3564_17460.
(6) 5-Amino-6-(1-D-ribitylamino)uracil + L-3,4-Dihydroxybutan-2-one 4-phosphate => 6,7-Dimethyl-8-(D-ribityl)lumazine. 5-Amino-6-(1-D-ribitylamino)uracil + L-3,4-Dihydroxybutan-2-one 4-phosphate <=> 6,7-Dimethyl-8-(D-ribityl)lumazine + 2 H2O + Orthophosphate (R04457, EC 2.5.1.78). Catalysed by 6,7-dimethyl-8-ribityllumazine synthase: AP3564_17455.
(7) 6,7-Dimethyl-8-(D-ribityl)lumazine => Riboflavin. 2 6,7-Dimethyl-8-(D-ribityl)lumazine <=> Riboflavin + 5-Amino-6-(1-D-ribitylamino)uracil (R00066, EC 2.5.1.9). Catalysed by riboflavin synthase: AP3564_17465.
(8) Riboflavin => FMN. ATP + Riboflavin <=> ADP + FMN (R00549, EC 2.7.1.26). Catalysed by riboflavin kinase / FMN adenylyltransferase: AP3564_00590, AP3564_15975.
(9) FMN => FAD. ATP + FMN <=> Diphosphate + FAD (R00161, EC 2.7.7.2). Catalysed by riboflavin kinase / FMN adenylyltransferase: AP3564_00590, AP3564_15975.

Further reactions:
- FMN => Reduced FMN. Reduced FMN + NADP+ <=> FMN + NADPH + H+ (R05706, EC 1.5.1.38). Catalysed by FMN reductase: AP3564_02730; FMN reductase (NADPH): AP3564_04265.
- FAD => FADH2. FAD + NADPH + H+ <=> FADH2 + NADP+ (R09520, EC 1.5.1.45). Catalysed by FAD reductase [NAD(P)H]: AP3564_00250.
- FAD => FADH2. FADH2 + NAD+ <=> FAD + NADH + H+ (R09748, EC 1.5.1.45). Catalysed by FAD reductase [NAD(P)H]: AP3564_00250.
- Dimethylallyl diphosphate => Dimethylallyl phosphate. Dimethylallyl diphosphate + H2O <=> Dimethylallyl phosphate + Orthophosphate (R12896, EC 3.6.1.-). Catalysed by ADP-ribose diphosphatase: AP3564_17575.
- Prenol => Dimethylallyl phosphate. Prenol + ATP <=> Dimethylallyl phosphate + ADP (R12897, EC 2.7.1.-). Catalysed by hydroxyethylthiazole kinase: AP3564_04280.

Name of this pathway: Riboflavin metabolism - Aeribacillus pallidus
KEGG pathway apak00740
Class: Metabolism > Metabolism of cofactors and vitamins

Modules complete in this genome:
- Riboflavin biosynthesis, plants and bacteria, GTP => riboflavin/FMN/FAD (M00125)
